# Biosynthesis of siderophore group nonribosomal peptides - Corynebacterium imitans
KEGG pathway cii01053
Organism: Corynebacterium imitans (Prokaryotes > Bacteria > Actinomycetota > Corynebacterium)
Projected from a reference pathway through KEGG orthologs, so not all of it need apply to this organism.
Only part of this genome's gene assignments is listed here.
Class: Metabolism > Metabolism of terpenoids and polyketides

## Reactions
- Chorismate <=> Isochorismate (R01717, EC 5.4.4.2). Catalysed by isochorismate synthase: CIMIT_05340.
- 2,3-Dihydroxybenzoate => Enterochelin. 6 ATP + 3 2,3-Dihydroxybenzoate + 3 L-Serine <=> Enterochelin + 6 AMP + 6 Diphosphate (R07644, EC 6.3.2.14). Catalysed by enterobactin synthetase component D / holo-[acyl-carrier protein] synthase: CIMIT_07555.
